A KEGG organism pathway
Organism: Pseudomonas fitomaticsae (Prokaryotes > Bacteria > other Gammaproteobacteria > Pseudomonas)
The steps and any description are KEGG's general ones. This genome's genes are matched to them by orthology.

[Reaction sequence 1 (genes listed for only part of it)]
(1) Acetyl-CoA + Oxaloacetate <=> Citrate. Citrate + CoA <=> Acetyl-CoA + H2O + Oxaloacetate (R00351, EC 2.3.3.1, 2.3.3.5). Catalysed by citrate synthase: gltA (KJY40_09380); 2-methylcitrate synthase: prpC (KJY40_10185).
(2) Citrate <=> cis-Aconitate. Citrate <=> cis-Aconitate + H2O (R01325, EC 4.2.1.3). Catalysed by aconitate hydratase: acnA (KJY40_20035); aconitate hydratase 2 / 2-methylisocitrate dehydratase: acnB (KJY40_17765); aconitate hydratase A / 2-methylisocitrate dehydratase: acnA (KJY40_20035), acnA (KJY40_22170).
(3) cis-Aconitate <=> Isocitrate. Isocitrate <=> cis-Aconitate + H2O (R01900, EC 4.2.1.3). Catalysed by aconitate hydratase: acnA; aconitate hydratase 2 / 2-methylisocitrate dehydratase: acnB; aconitate hydratase A / 2-methylisocitrate dehydratase: acnA.
(4) Isocitrate => Glyoxylate. Isocitrate <=> Succinate + Glyoxylate (R00479, EC 4.1.3.1). Catalysed by isocitrate/methylisocitrate lyase: aceA (KJY40_18585).
(5) Acetyl-CoA + Glyoxylate <=> (S)-Malate. (S)-Malate + CoA <=> Acetyl-CoA + H2O + Glyoxylate (R00472, EC 2.3.3.9). Catalysed by malate synthase: KJY40_27805.
(6) (S)-Malate <=> Oxaloacetate. Reaction R00342. No gene is listed for this step.

[Further reactions]
- Acetyl-CoA => Acetoacetyl-CoA. 2 Acetyl-CoA <=> CoA + Acetoacetyl-CoA (R00238, EC 2.3.1.9). Catalysed by acetyl-CoA C-acetyltransferase: KJY40_04370, KJY40_10045, KJY40_12190, KJY40_15625.
- Acetoacetyl-CoA => (R)-3-Hydroxybutanoyl-CoA. (R)-3-Hydroxybutanoyl-CoA + NADP+ <=> Acetoacetyl-CoA + NADPH + H+ (R01977, EC 1.1.1.36). Catalysed by acetoacetyl-CoA reductase: phbB (KJY40_22240).
- (R)-3-Hydroxybutanoyl-CoA => Crotonoyl-CoA. (R)-3-Hydroxybutanoyl-CoA <=> Crotonoyl-CoA + H2O (R03027, EC 4.2.1.55). Catalysed by 3-hydroxybutyryl-CoA dehydratase: KJY40_23380.
- (2S)-Ethylmalonyl-CoA <=> (2R)-Ethylmalonyl-CoA (R09979, EC 5.1.99.1). Catalysed by methylmalonyl-CoA/ethylmalonyl-CoA epimerase: KJY40_12965.
- (S)-Methylmalonyl-CoA => (R)-Methylmalonyl-CoA. (R)-Methylmalonyl-CoA <=> (S)-Methylmalonyl-CoA (R02765, EC 5.1.99.1). Catalysed by methylmalonyl-CoA/ethylmalonyl-CoA epimerase: KJY40_12965.
- 2-Phosphoglycolate => Glycolate. 2-Phosphoglycolate + H2O <=> Glycolate + Orthophosphate (R01334, EC 3.1.3.18). Catalysed by phosphoglycolate phosphatase: KJY40_01430, KJY40_21740, KJY40_27440.
- Glycolate + Oxygen <=> Glyoxylate + Hydrogen peroxide (R00475, EC 1.1.3.15). Catalysed by glycolate dehydrogenase FAD-linked subunit: glcD (KJY40_12940); glycolate dehydrogenase FAD-binding subunit: glcE (KJY40_12935); glycolate dehydrogenase iron-sulfur subunit: glcF (KJY40_12930).
- Hydrogen peroxide => Oxygen. 2 Hydrogen peroxide <=> Oxygen + 2 H2O (R00009, EC 1.11.1.6). Catalysed by catalase: katE (KJY40_01300), KJY40_13075, KJY40_13490, KJY40_18895, katB (KJY40_26175), KJY40_27070.
- Glyoxylate + L-Glutamate => 2-Oxoglutarate + Glycine. Glycine + 2-Oxoglutarate <=> Glyoxylate + L-Glutamate (R00372, EC 2.6.1.-). Catalysed by 2-aminoadipate transaminase: KJY40_09915.
- Glyoxylate => Glycine. L-Alanine + Glyoxylate <=> Pyruvate + Glycine (R00369, EC 2.6.1.-). Catalysed by 2-aminoadipate transaminase: KJY40_09915.
- Glycine => L-Serine. 5,10-Methylenetetrahydrofolate + Glycine + H2O <=> Tetrahydrofolate + L-Serine (R00945, EC 2.1.2.1). Catalysed by glycine hydroxymethyltransferase: KJY40_26130, KJY40_27925.
- Hydroxypyruvate => D-Glycerate. D-Glycerate + NAD+ <=> Hydroxypyruvate + NADH + H+ (R01388, EC 1.1.1.29, 1.1.1.81). Catalysed by glycerate dehydrogenase: KJY40_25220; glyoxylate/hydroxypyruvate/2-ketogluconate reductase: KJY40_05815; glyoxylate/hydroxypyruvate reductase: KJY40_20125.
- Hydroxypyruvate => D-Glycerate. D-Glycerate + NADP+ <=> Hydroxypyruvate + NADPH + H+ (R01392, EC 1.1.1.79, 1.1.1.81). Catalysed by glyoxylate/hydroxypyruvate/2-ketogluconate reductase: KJY40_05815; glyoxylate/hydroxypyruvate reductase: KJY40_20125.
- Glycine => Ammonia. Glycine + Tetrahydrofolate + NAD+ <=> 5,10-Methylenetetrahydrofolate + Ammonia + CO2 + NADH + H+ (R01221, EC 1.4.1.27). Catalysed by glycine cleavage system P protein (glycine dehydrogenase): gcvP (KJY40_23565), KJY40_29065; dihydrolipoyl dehydrogenase: lpdA (KJY40_00765), lpdA (KJY40_09415), lpdA (KJY40_18060); glycine cleavage system T protein (aminomethyltransferase): gcvT (KJY40_23575), gcvT (KJY40_29075); glycine cleavage system H protein: gcvH (KJY40_23560), gcvH (KJY40_29070).
- Glyoxylate => 2-Hydroxy-3-oxopropanoate. 2 Glyoxylate <=> 2-Hydroxy-3-oxopropanoate + CO2 (R00013, EC 4.1.1.47). Catalysed by tartronate-semialdehyde synthase: gcl (KJY40_09320).
- Formate <=> CO2. Formate + NAD+ <=> H+ + CO2 + NADH (R00519, EC 1.17.1.9). Catalysed by formate dehydrogenase major subunit: fdnG (KJY40_15190); formate dehydrogenase iron-sulfur subunit: fdxH (KJY40_15195); formate dehydrogenase subunit gamma: KJY40_15200.
- Glycolaldehyde <=> Glycolate. Glycolaldehyde + NAD+ + H2O <=> Glycolate + NADH + H+ (R01333, EC 1.2.1.21). Catalysed by lactaldehyde dehydrogenase / glycolaldehyde dehydrogenase: aldA (KJY40_17180).
- Glycolate <=> Glyoxylate. Glycolate + NADP+ <=> Glyoxylate + NADPH + H+ (R00465, EC 1.1.1.79). Catalysed by glyoxylate/hydroxypyruvate/2-ketogluconate reductase: KJY40_05815; glyoxylate/hydroxypyruvate reductase: KJY40_20125.
- Glycolate => Glyoxylate. Glycolate + Acceptor <=> Glyoxylate + Reduced acceptor (R00476, EC 1.1.99.14). Catalysed by glycolate dehydrogenase FAD-linked subunit: glcD; glycolate dehydrogenase FAD-binding subunit: glcE; glycolate dehydrogenase iron-sulfur subunit: glcF.
- Glycolate <=> Glyoxylate. Glycolate + NAD+ <=> Glyoxylate + NADH + H+ (R00717, EC 1.1.1.29). Catalysed by glycerate dehydrogenase: KJY40_25220.
- L-Glutamate => L-Glutamine. ATP + L-Glutamate + Ammonia <=> ADP + Orthophosphate + L-Glutamine (R00253, EC 6.3.1.2). Catalysed by glutamine synthetase: glnA (KJY40_02695), KJY40_12110, KJY40_12445, KJY40_12530, KJY40_15460, KJY40_22905, KJY40_28965, KJY40_28975.
- Hydroxypyruvate <=> 2-Hydroxy-3-oxopropanoate (R01394, EC 5.3.1.22). Catalysed by hydroxypyruvate isomerase: hyi (KJY40_09315).
- D-Glycerate <=> 2-Hydroxy-3-oxopropanoate. D-Glycerate + NAD+ <=> 2-Hydroxy-3-oxopropanoate + NADH + H+ (R01745, EC 1.1.1.60). Catalysed by 2-hydroxy-3-oxopropionate reductase: KJY40_09310.
- D-Glycerate <=> 2-Hydroxy-3-oxopropanoate. D-Glycerate + NADP+ <=> 2-Hydroxy-3-oxopropanoate + NADPH + H+ (R01747, EC 1.1.1.60). Catalysed by 2-hydroxy-3-oxopropionate reductase: KJY40_09310.
- D-Glycerate => 2-Phospho-D-glycerate. D-Glycerate + ATP <=> 2-Phospho-D-glycerate + ADP (R08572, EC 2.7.1.165). Catalysed by glycerate 2-kinase: KJY40_15805; glycerate 2-kinase: KJY40_09305.
- Acetate => Acetyl-CoA. ATP + Acetate + CoA <=> AMP + Diphosphate + Acetyl-CoA (R00235, EC 6.2.1.1). Catalysed by acetyl-CoA synthetase: KJY40_15635, acs (KJY40_23075), acs (KJY40_25795).
- 4-Hydroxy-2-oxoglutarate <=> Pyruvate + Glyoxylate (R00470, EC 4.1.3.42). Catalysed by 2-dehydro-3-deoxyphosphogluconate aldolase / (4S)-4-hydroxy-2-oxoglutarate aldolase: KJY40_23405.
- N-Formylderivatives => Formate. N-Formyl-L-glutamate + H2O <=> Formate + L-Glutamate (R00525, EC 3.5.1.68). Catalysed by N-formylglutamate deformylase: hutG (KJY40_02810).
- N-Formylderivatives => Formate. 10-Formyltetrahydrofolate + H2O <=> Formate + Tetrahydrofolate (R00944, EC 3.5.1.10). Catalysed by formyltetrahydrofolate deformylase: purU (KJY40_23790), purU (KJY40_27900).
- meso-Tartaric acid <=> 2-Hydroxy-3-oxosuccinate. meso-Tartaric acid + NAD+ <=> 2-Hydroxy-3-oxosuccinate + NADH + H+ (R02545, EC 1.1.1.93). Catalysed by tartrate dehydrogenase/decarboxylase / D-malate dehydrogenase: KJY40_12365.
- (R,R)-Tartaric acid <=> 2-Hydroxy-3-oxosuccinate. (R,R)-Tartaric acid + NAD+ <=> 2-Hydroxy-3-oxosuccinate + NADH + H+ (R06180, EC 1.1.1.93). Catalysed by tartrate dehydrogenase/decarboxylase / D-malate dehydrogenase: KJY40_12365.

[Compounds on the reference map, across all species]
Oxygen; CO2; Ammonia; Pyruvate; Acetyl-CoA; L-Glutamate; 2-Oxoglutarate; Hydrogen peroxide; Acetate; Oxaloacetate; Glycine; Succinate; Glyoxylate; Formate; L-Glutamine; L-Serine; Succinyl-CoA; Propanoyl-CoA; Glycerone phosphate; Butanoyl-CoA; (S)-Malate; Citrate; Glycolate; Hydroxypyruvate; 3-Phospho-D-glycerate; Oxalate; D-Glycerate; Glycolaldehyde; Isocitrate; Oxalyl-CoA; Acetoacetyl-CoA; cis-Aconitate; meso-Tartaric acid; 2-Phospho-D-glycerate; (S)-Methylmalonyl-CoA; Formyl-CoA; Crotonoyl-CoA; Pentanoyl-CoA; (R,R)-Tartaric acid; Dihydroxyfumarate; 2-Phosphoglycolate; 4-Hydroxy-2-oxoglutarate; 2-Hydroxy-3-oxopropanoate; D-Ribulose 1,5-bisphosphate; (R)-Methylmalonyl-CoA; Ethylene glycol; Mesaconate; 3-Ethylmalate; 3-Oxalomalate; 3-Propylmalate; Formyl phosphate; 2-Hydroxy-3-oxoadipate; 2-Hydroxy-3-oxosuccinate; trans-2,3-Epoxysuccinate; (R)-3-Hydroxybutanoyl-CoA; L-threo-3-Methylaspartate; L-Malyl-CoA; L-erythro-3-Methylmalyl-CoA; 2-Methylfumaryl-CoA; N-Formylderivatives; (2S)-Ethylmalonyl-CoA; (2S)-Methylsuccinyl-CoA; (2R)-Ethylmalonyl-CoA; D-Ribulose 1-phosphate

Name of this pathway: Glyoxylate and dicarboxylate metabolism - Pseudomonas fitomaticsae
KEGG pathway pfit00630
Class: Metabolism > Carbohydrate metabolism

[Modules complete in this genome]
- Glycine cleavage system (M00621)

[Related pathways]
- Glycolysis / Gluconeogenesis; Citrate cycle (TCA cycle); Pentose phosphate pathway; Ascorbate and aldarate metabolism; Fatty acid degradation; Purine metabolism; Alanine, aspartate and glutamate metabolism; Glycine, serine and threonine metabolism; Pyruvate metabolism; Carbon fixation by Calvin cycle; Vitamin B6 metabolism; Nitrogen metabolism
